Clusters of the STRING functional association network
Organism: Staphylococcus haemolyticus

Mixed, incl. DJ-1/PfpI family, and Zinc-binding dehydrogenase: thiJ, AKC74931.1, yfmJ, AKC74933.1, AKC76893.1, AKC76894.1
Mixed, incl. Spore germination, and Zinc-ribbon domain: AKC75199.1, AKC75200.1, AKC75201.1, AKC75329.1, nhaP2, AKC75784.1, AKC76754.1
Mixed, incl. Isoprenoid metabolic process, and Response to radiation: AKC75102.1, drp35, crtI, AKC75270.1, AKC75271.1, crtN, mvaA, AKC75444.1, AKC75478.1, AKC75479.1, corA_2, fni, AKC76512.1, AKC76634.1, phrB, mvaK2_1, mvaK2_2, mvaD, mvaK1
Mixed, incl. Terpenoid backbone biosynthesis, and Cobalt ion transport: AKC75102.1, drp35, mvaA, AKC75478.1, AKC75479.1, corA_2, fni, mvaK2_1, mvaK2_2, mvaD, mvaK1
Isopentenyl diphosphate metabolic process, and Terpenoid backbone biosynthesis: mvaA, fni, mvaK2_1, mvaK2_2, mvaD, mvaK1
Carotenoid biosynthesis, and NmrA-like family: crtI, AKC75270.1, AKC75271.1, crtN, AKC76512.1, AKC76634.1
Mixed, incl. Polysaccharide metabolic process, and Teichoic acid metabolic process: AKC74951.1, AKC74952.1, mepB, AKC74954.1, AKC74956.1, AKC75045.1, AKC75046.1, AKC75047.1, AKC75048.1, AKC75049.1, AKC75050.1, lip_2, cap5A, cap5B, cap5C, cap5D, cap5E, cap5F, cap5G, AKC75182.1, AKC75183.1, AKC75184.1, cap5L, cap5M, cap5N, cap5O, cap5P, AKC75190.1, AKC75392.1, AKC75462.1, ykkD, ykkC, AKC75628.1, AKC75629.1, AKC75630.1, AKC75631.1, sepA, mnaA, AKC75839.1, AKC76364.1, AKC76629.1, AKC76630.1, AKC76631.1, AKC76853.1, nupC2, tarF_3, AKC76952.1, gtf1, AKC76954.1, abcA, AKC76956.1, tagD, tagX, tagB, tagG, tagH, wecG
Mixed, incl. O-Antigen nucleotide sugar biosynthesis, and Polysaccharide metabolic process: cap5A, cap5B, cap5C, cap5D, cap5E, cap5F, cap5G, AKC75182.1, AKC75183.1, AKC75184.1, cap5L, cap5M, cap5N, cap5O, cap5P, AKC75190.1, AKC75392.1, AKC75462.1, mnaA, AKC75839.1, AKC76364.1, AKC76853.1, nupC2, tarF_3, AKC76952.1, gtf1, AKC76954.1, abcA, AKC76956.1, tagD, tagX, tagB, tagG, tagH, wecG
Mixed, incl. O-Antigen nucleotide sugar biosynthesis, and Polysaccharide metabolic process: cap5A, cap5B, cap5C, cap5D, cap5E, cap5F, cap5G, AKC75182.1, AKC75183.1, AKC75184.1, cap5L, cap5M, cap5N, cap5O, cap5P, AKC75190.1, AKC75392.1, AKC75462.1, mnaA, AKC75839.1, AKC76364.1, AKC76853.1, tarF_3, tagD, tagX, tagB, tagG, tagH, wecG
O-Antigen nucleotide sugar biosynthesis, and Polysaccharide metabolic process: cap5A, cap5B, cap5C, cap5D, cap5E, cap5F, cap5G, AKC75182.1, AKC75183.1, AKC75184.1, cap5L, cap5M, cap5N, cap5O, cap5P, AKC75190.1, AKC75392.1, mnaA, AKC76364.1
Polysaccharide metabolic process, and O-Antigen nucleotide sugar biosynthesis: cap5A, cap5B, cap5C, cap5D, cap5E, cap5F, cap5G, AKC75182.1, AKC75183.1, AKC75184.1, cap5L, cap5M, cap5N, AKC76364.1
Racemase and epimerase activity, acting on carbohydrates and derivatives, and Extracellular polysaccharide metabolic process: cap5A, cap5B, cap5C, cap5D, cap5E, cap5F, cap5G
Mixed, incl. CDP-glycerol glycerophosphotransferase, and ABC-2 transporter: AKC75839.1, tarF_3, tagD, tagX, tagB, tagG, tagH
Glycosyl transferase 1 domain A, and Nucleoside transport: nupC2, AKC76952.1, gtf1, AKC76954.1, abcA
Mixed, incl. Small multidrug resistance protein, and Molecular transducer activity: AKC74951.1, AKC74952.1, mepB, AKC74954.1, AKC74956.1, AKC75045.1, AKC75046.1, AKC75047.1, AKC75048.1, AKC75049.1, AKC75050.1, lip_2, ykkD, ykkC, AKC75628.1, AKC75629.1, AKC75630.1, AKC75631.1, sepA
Mixed, incl. Small multidrug resistance protein, and Molecular transducer activity: AKC74951.1, AKC74952.1, mepB, AKC74954.1, AKC74956.1, lip_2, ykkD, ykkC, AKC75628.1, AKC75629.1, AKC75630.1, AKC75631.1, sepA
Small multidrug resistance protein, and WD40/YVTN repeat-like-containing domain superfamily: AKC74956.1, lip_2, ykkD, ykkC, sepA
Mixed, incl. GIY-YIG endonuclease, and Nucleoside-triphosphate diphosphatase activity: AKC75045.1, AKC75046.1, AKC75047.1, AKC75048.1, AKC75049.1, AKC75050.1
Mixed, incl. L-serine ammonia-lyase activity, and Alkaline shock protein Asp23: AKC75312.1, sdaAB, sdaAA, AKC75315.1, AKC75515.1, betT_2, AKC75615.1, AKC75616.1, AKC75617.1, AKC76227.1, AKC76480.1, AKC76481.1, AKC76482.1
Mixed, incl. DegV, and DhaL domain: AKC75515.1, AKC76227.1, AKC76480.1, AKC76481.1, AKC76482.1
Mixed, incl. Phenylalanly tRNA synthetase, tRNA-binding-domain, and Peptidase M42, domain 2: AKC75927.1, pepA1, AKC75929.1, pheT2, AKC75934.1, AKC75935.1
Mixed, incl. Phosphate ion transport, and Polyphosphate kinase activity: AKC75158.1, isaB_1, isaB_2, AKC75267.1, ppk, ppx, AKC75363.1, AKC75364.1, AKC76260.1, AKC76261.1, pstS, pstC, pstA, pstB, phoU, AKC77229.1, isaB_3
Phosphate ion transport: AKC75158.1, isaB_1, isaB_2, pstS, pstC, pstA, pstB, phoU, AKC77229.1, isaB_3
Phosphate transport, and Phosphate ion transmembrane transport: pstS, pstC, pstA, pstB, phoU
Polyphosphate kinase activity, and Modified amino acid transport: AKC75267.1, ppk, ppx, AKC75363.1, AKC75364.1
Protein export, and Protein glycosylation: secY_1, asp2, secA2, gtfA, gtfB, oxaI_1, oxaI_2, secF, lepB-2, lepB, secG, secA, secE, AKC77294.1
Mixed, incl. Phosphotransferase system (PTS), and Disaccharide metabolic process: AKC75000.1, licB, AKC75002.1, AKC75003.1, AKC75004.1, AKC75005.1, gspK, AKC75007.1, yhaI, nagA, nagB, nanE, rpiR, AKC75085.1, nanA, AKC75087.1, AKC75155.1, bglA, AKC75296.1, AKC75445.1, AKC75499.1, AKC75500.1, AKC75508.1, murP, murQ, AKC75511.1, AKC75512.1, deoR, AKC75604.1, lacA, lacB, lacC, lacD, AKC75609.1, AKC75610.1, lacG, scrR, scrB, AKC75747.1, ptaA, glcK, malR, malA, crr, glcT, ptsA_2, AKC76601.1, AKC76602.1, AKC76895.1, pfkB, AKC76897.1, AKC76898.1, AKC76899.1, treR, treC, AKC77174.1
Mixed, incl. Starch and sucrose metabolism, and Amino sugar catabolic process: nagA, nagB, nanE, rpiR, AKC75085.1, nanA, AKC75087.1, AKC75155.1, AKC75296.1, AKC75445.1, AKC75499.1, AKC75500.1, AKC75508.1, murP, murQ, AKC75511.1, AKC75512.1, scrR, scrB, AKC75747.1, ptaA, glcK, malR, malA, crr, glcT, ptsA_2, AKC76601.1, AKC76602.1, treR, treC, AKC77174.1
Mixed, incl. Starch and sucrose metabolism, and N-acetylneuraminate catabolic process: nagA, nagB, nanE, AKC75085.1, nanA, AKC75087.1, AKC75155.1, AKC75296.1, AKC75445.1, AKC75500.1, scrR, scrB, AKC75747.1, ptaA, glcK, malR, malA, crr, glcT, ptsA_2, AKC76601.1, AKC76602.1, treR, treC, AKC77174.1
Starch and sucrose metabolism, and Phosphotransferase system: AKC75155.1, AKC75296.1, AKC75445.1, AKC75500.1, scrR, scrB, AKC75747.1, glcK, malR, malA, crr, glcT, ptsA_2, AKC76601.1, AKC76602.1, treR, treC, AKC77174.1
Phosphotransferase system, and ROK family: AKC75155.1, AKC75296.1, AKC75445.1, AKC75500.1, glcK, crr, glcT, ptsA_2, AKC76601.1, AKC76602.1
Phosphotransferase system, sugar-specific permease EIIA type 1, and ROK family: AKC75155.1, AKC75296.1, AKC75500.1, glcK, crr
Protein transport: oxaI_1, oxaI_2, secF, secG, secA, secE
Mixed, incl. Amylase activity, and LacI-type HTH domain: scrR, scrB, AKC75747.1, malR, malA, treR, treC, AKC77174.1
N-acetylglucosamine metabolic process, and ROK family: nagA, nagB, nanE, AKC75085.1, ptaA
SIS domain, and 6-phospho-N-acetylmuramidase: rpiR, AKC75499.1, AKC75508.1, murP, murQ, AKC75511.1
Lactose metabolic process, and Phosphotransferase system (PTS): AKC75000.1, licB, AKC75002.1, AKC75003.1, AKC75004.1, AKC75005.1, gspK, AKC75007.1, yhaI, bglA, deoR, AKC75604.1, lacA, lacB, lacC, lacD, AKC75609.1, AKC75610.1, lacG, AKC76895.1, pfkB, AKC76897.1, AKC76898.1, AKC76899.1
Lactose metabolic process, and PTS system, Lactose/Cellobiose specific IIB subunit: deoR, AKC75604.1, lacA, lacB, lacC, lacD, AKC75609.1, AKC75610.1, lacG, AKC76895.1, pfkB, AKC76897.1, AKC76898.1, AKC76899.1
Lactose catabolic process, and Phosphotransferase system, EIIC component, type 3: lacA, lacB, lacC, lacD, AKC75609.1, AKC75610.1, lacG
Mixed, incl. Carbohydrate kinase, and Aminoacyl-tRNA editing domain: AKC76895.1, pfkB, AKC76897.1, AKC76898.1, AKC76899.1
